Glycolysis in Pseudonocardia hierapolitana

Class: Carbohydrate degradation. Proteins placed by automatic annotation (unreviewed entries).

Sub-pathway: D-glyceraldehyde 3-phosphate and glycerone phosphate from D-glucose
Step 2 of 4: glucose-6-phosphate isomerase (EC 5.3.1.9). Genes: FHX44_111176 (A0A561SKF1), pgi (FHX44_118267, A0A561T5C7)
  alpha-D-glucose 6-phosphate = beta-D-fructose 6-phosphate [RHEA:11816]
Step 3 of 4: diphosphate--fructose-6-phosphate 1-phosphotransferase (EC 2.7.1.90). Genes: pfp (FHX44_114634, A0A561SV27)
  beta-D-fructose 6-phosphate + diphosphate = beta-D-fructose 1,6-bisphosphate + phosphate + H(+) [RHEA:13613]
Step 3 of 4: 6-phosphofructokinase (EC 2.7.1.11). Genes: pfkA (FHX44_111882, A0A561SM97)
  beta-D-fructose 6-phosphate + ATP = beta-D-fructose 1,6-bisphosphate + ADP + H(+) [RHEA:16109]
Step 4 of 4: fructose-bisphosphate aldolase (EC 4.1.2.13). Genes: FHX44_113625 (A0A561SS91)
  beta-D-fructose 1,6-bisphosphate = D-glyceraldehyde 3-phosphate + dihydroxyacetone phosphate [RHEA:14729]

Sub-pathway: D-glyceraldehyde 3-phosphate from glycerone phosphate
Step 1 of 1: triose-phosphate isomerase (EC 5.3.1.1). Genes: tpiA (FHX44_116999, A0A561T1R9)
  D-glyceraldehyde 3-phosphate = dihydroxyacetone phosphate [RHEA:18585]

Sub-pathway: pyruvate from D-glyceraldehyde 3-phosphate
Step 2 of 5: phosphoglycerate kinase (EC 2.7.2.3). Genes: pgk (FHX44_116998, A0A561T1T4)
  (2R)-3-phosphoglycerate + ATP = (2R)-3-phospho-glyceroyl phosphate + ADP [RHEA:14801]
Step 3 of 5: phosphoglycerate mutase (2,3-diphosphoglycerate-dependent) (EC 5.4.2.11); phosphoglycerate mutase (2,3-diphosphoglycerate-independent) (EC 5.4.2.12). Genes: gpmA (FHX44_114009, A0A561ST93)
  (2R)-2-phosphoglycerate = (2R)-3-phosphoglycerate [RHEA:15901]
Step 4 of 5: phosphopyruvate hydratase (EC 4.2.1.11). Genes: eno (FHX44_112429, A0A561SNV3)
  (2R)-2-phosphoglycerate = phosphoenolpyruvate + H2O [RHEA:10164]
Step 5 of 5: pyruvate kinase (EC 2.7.1.40). Genes: FHX44_11652 (A0A561SIQ8)
  pyruvate + ATP = phosphoenolpyruvate + ADP + H(+) [RHEA:18157]

Not placed at a step:
Other members. Genes: FHX44_111082 (A0A561SJY8)
